A KEGG organism pathway
Organism: Argiope bruennichi (wasp spider) (Eukaryotes > Animals > other Arthropods > Chelicerates)
Genes are placed on KEGG's reference pathway by orthology. The organism may not use every step.

## Reactions
- Succinate + Quinone => Fumarate + Hydroquinone. Quinone + Succinate <=> Hydroquinone + Fumarate (R02164, EC 1.3.5.1). Catalysed by succinate dehydrogenase (ubiquinone) flavoprotein subunit: SdhA (129965518); succinate dehydrogenase (ubiquinone) iron-sulfur subunit: SdhB (129981162); succinate dehydrogenase (ubiquinone) cytochrome b560 subunit: 129966208; succinate dehydrogenase (ubiquinone) membrane anchor subunit: SdhD (129968129).
- Ubiquinone + NADH + H+ => Ubiquinol + NAD+. Ubiquinone + NADH + H+ + 4 H+ <=> Ubiquinol + NAD+ + 4 H+ (R11945, EC 7.1.1.2). Catalysed by NADH-ubiquinone oxidoreductase chain 2: ND2 (19591992); NADH-ubiquinone oxidoreductase chain 4: ND4 (19591987); NADH-ubiquinone oxidoreductase chain 4L: ND4L (19591988); NADH-ubiquinone oxidoreductase chain 5: ND5 (19591986); NADH-ubiquinone oxidoreductase chain 6: ND6 (19591989); NADH dehydrogenase (ubiquinone) Fe-S protein 1: ND-75 (129966754); NADH dehydrogenase (ubiquinone) Fe-S protein 2: ND-49 (129968499); NADH dehydrogenase (ubiquinone) Fe-S protein 3: ND-30 (129981166); NADH dehydrogenase (ubiquinone) Fe-S protein 7: 129988354; NADH dehydrogenase (ubiquinone) Fe-S protein 8: ND-23 (129965659); NADH dehydrogenase (ubiquinone) flavoprotein 1: ND-51 (129972821); NADH dehydrogenase (ubiquinone) flavoprotein 2: ND-24 (129963936).
- Ubiquinone + Succinate <=> Ubiquinol + Fumarate (R13223, EC 1.3.5.1). Catalysed by succinate dehydrogenase (ubiquinone) flavoprotein subunit: SdhA; succinate dehydrogenase (ubiquinone) iron-sulfur subunit: SdhB.

## Other genes on the map
- ND-18 (129981144): NADH dehydrogenase [ubiquinone] iron-sulfur protein 4, mitochondrial-like [K03937]
- ND-15 (129973051): NADH dehydrogenase [ubiquinone] iron-sulfur protein 5-like [K03938]
- ND-13A (129965755): NADH dehydrogenase [ubiquinone] iron-sulfur protein 6, mitochondrial-like [K03939]
- 129958645: NADH dehydrogenase [ubiquinone] 1 alpha subcomplex subunit 2-like [K03946]
- 129970239: NADH dehydrogenase [ubiquinone] 1 alpha subcomplex subunit 2-like [K03946]
- ND-MLRQ (129977207): cytochrome c oxidase subunit NDUFA4-like [K03948]
- ND-13B (129963228): NADH dehydrogenase [ubiquinone] 1 alpha subcomplex subunit 5-like [K03949]
- ND-B14 (129988441): NADH dehydrogenase [ubiquinone] 1 alpha subcomplex subunit 6-like [K03950]
- 129960311: NADH dehydrogenase [ubiquinone] 1 alpha subcomplex subunit 7-like [K03951]
- ND-19 (129960062): NADH dehydrogenase [ubiquinone] 1 alpha subcomplex subunit 8-like [K03952]
- ND-39 (129989371): NADH dehydrogenase [ubiquinone] 1 alpha subcomplex subunit 9, mitochondrial-like [K03953]
- 129969433: NADH dehydrogenase [ubiquinone] 1 alpha subcomplex subunit 10, mitochondrial-like [K03954]
- 129956418: acyl carrier protein, mitochondrial-like [K03955]
- 129988502: acyl carrier protein, mitochondrial-like [K03955]
- ND-B14.7 (129984495): NADH dehydrogenase [ubiquinone] 1 alpha subcomplex subunit 11-like [K03956]
- ND-B17.2 (129967101): probable NADH dehydrogenase [ubiquinone] 1 alpha subcomplex subunit 12 [K11352]
- ND-B16.6 (129981271): NADH dehydrogenase [ubiquinone] 1 alpha subcomplex subunit 13-like [K11353]
- 129961556: NADH dehydrogenase [ubiquinone] 1 beta subcomplex subunit 2, mitochondrial-like [K03958]
- ND-B12 (129968885): NADH dehydrogenase [ubiquinone] 1 beta subcomplex subunit 3-like [K03959]
- ND-B15 (129976107): uncharacterized protein LOC129976107 [K03960]
- ND-SGDH (129973056): NADH dehydrogenase [ubiquinone] 1 beta subcomplex subunit 5, mitochondrial-like [K03961]
- ND-B17 (129984203): NADH dehydrogenase [ubiquinone] 1 beta subcomplex subunit 6-like [K03962]
- ND-B18 (129975896): NADH dehydrogenase [ubiquinone] 1 beta subcomplex subunit 7-like [K03963]
- ND-ASHI (129968142): NADH dehydrogenase [ubiquinone] 1 beta subcomplex subunit 8, mitochondrial-like [K03964]
- ND-B22 (129988037): NADH dehydrogenase [ubiquinone] 1 beta subcomplex subunit 9-like [K03965]
- ND-PDSW (129968154): NADH dehydrogenase [ubiquinone] 1 beta subcomplex subunit 10-like [K03966]
- NP15.6 (129988509): NADH dehydrogenase [ubiquinone] 1 beta subcomplex subunit 11, mitochondrial-like [K11351]
- ND-B14.5B (129972666): NADH dehydrogenase [ubiquinone] 1 subunit C2-like [K03968]
- 129984664: uncharacterized protein LOC129984664 isoform X1 [K03885; EC 1.6.5.9]
- RFeSP (129988312): cytochrome b-c1 complex subunit Rieske, mitochondrial-like [K00411; EC 7.1.1.8]
- CYTB (19591990): cytochrome b [K00412]
- Cyt-c1 (129968639): cytochrome c1, heme protein, mitochondrial-like [K00413]
- UQCR-C2 (129968746): cytochrome b-c1 complex subunit 2, mitochondrial-like [K00415]
- 129981856: cytochrome b-c1 complex subunit 6, mitochondrial-like [K00416]
- UQCR-Q (129962664): cytochrome b-c1 complex subunit 8-like [K00418]
- Cox10 (129984751): protoheme IX farnesyltransferase, mitochondrial-like [K02257; EC 2.5.1.141]
- 129959119: LOW QUALITY PROTEIN: cytochrome c oxidase subunit 3-like [K02262]
- COX3 (19591997): cytochrome c oxidase subunit III [K02262]
- 129981692: cytochrome c oxidase subunit 4 isoform 1, mitochondrial-like [K02263]
- 129975945: uncharacterized protein LOC129975945 isoform X1 [K02263]
- COX5A (129963431): cytochrome c oxidase subunit 5A, mitochondrial-like [K02264]
- 129984175: cytochrome c oxidase subunit 5B, mitochondrial-like [K02265]
- 129977990: cytochrome c oxidase subunit 6A1, mitochondrial-like [K02266]
- COX6B (129969699): cytochrome c oxidase subunit 6B1-like [K02267]
- 129957072: cytochrome c oxidase subunit 6C-like [K02268]
- 129960107: cytochrome c oxidase subunit 7A1, mitochondrial-like [K02270]
- Cox11 (129975967): cytochrome c oxidase assembly protein COX11, mitochondrial-like [K02258]
- 129965800: cytochrome c oxidase assembly protein COX15 homolog isoform X1 [K02259; EC 1.17.99.9]
- Cox17 (129963289): cytochrome c oxidase copper chaperone-like [K02260]
- 129987886: cytochrome c-like [K08738]
- blw (129969138): ATP synthase subunit alpha, mitochondrial-like [K02132]
- ATPsynbeta (129988118): ATP synthase subunit beta, mitochondrial [K02133; EC 7.1.2.2]
- ATPsyngamma (129981663): ATP synthase subunit gamma, mitochondrial-like [K02136]
- ATPsyndelta (129958905): ATP synthase subunit delta, mitochondrial-like [K02134]
- ATPsynO (129972407): ATP synthase subunit O, mitochondrial-like [K02137]
- 129975872: ATP synthase subunit b, mitochondrial-like [K02127]
- ATPsynC (129966738): ATP synthase lipid-binding protein, mitochondrial-like [K02128]
- 129984837: ATP synthase subunit d, mitochondrial-like [K02138]
- ATPsynE (129965858): ATP synthase subunit e, mitochondrial-like [K02129]
- ATPsynF (129968999): putative ATP synthase subunit f, mitochondrial [K02130]
- 129980542: ATP synthase subunit g, mitochondrial-like [K02140]
- 129989328: ATP synthase-coupling factor 6, mitochondrial-like [K02131]
- 129968593: V-type proton ATPase catalytic subunit A [K02145; EC 7.1.2.2]
- Vha55 (129955014): V-type proton ATPase subunit B [K02147]
- Vha44 (129957391): V-type proton ATPase subunit C-like [K02148]
- 129957159: V-type proton ATPase subunit D 1-like [K02149]
- 129980752: V-type proton ATPase subunit D 1-like [K02149]
- Vha26 (129989242): V-type proton ATPase subunit E-like [K02150]
- Vha14-1 (129972976): V-type proton ATPase subunit F-like [K02151]
- 129967140: V-type proton ATPase subunit G-like [K02152]
- 129957638: V-type proton ATPase subunit G-like [K02152]
- VhaSFD (129975234): V-type proton ATPase subunit H-like isoform X1 [K02144]
- 129962844: V-type proton ATPase subunit H-like [K02144]
- Vha100-1 (129963644): V-type proton ATPase 116 kDa subunit a 1-like isoform X1 [K02154]
- 129980813: V-type proton ATPase 116 kDa subunit a 1-like isoform X1 [K02154]
- 129968217: V-type proton ATPase 16 kDa proteolipid subunit c-like [K02155]
- 129958663: V-type proton ATPase 16 kDa proteolipid subunit c-like [K02155]
- 129962187: V-type proton ATPase 16 kDa proteolipid subunit c-like [K02155]
- 129966677: V-type proton ATPase 21 kDa proteolipid subunit c''-like [K03661]
- VhaAC39-1 (129963077): V-type proton ATPase subunit d 1 [K02146]
- 129984394: V-type proton ATPase subunit e 2-like [K02153]
- 129960488: uncharacterized protein LOC129960488 [K03662]
- 129984200: phospholysine phosphohistidine inorganic pyrophosphate phosphatase-like isoform X1 [K11725; EC 3.6.1.1, 3.1.3.-]
- 129987540: inorganic pyrophosphatase-like [K11726; EC 3.6.1.1]
- 129988799: uncharacterized protein LOC129988799 [K11726; EC 3.6.1.1]

Name of this pathway: Oxidative phosphorylation - Argiope bruennichi (wasp spider)
KEGG pathway abru00190
Class: Metabolism > Energy metabolism

## Modules complete in this genome
- NADH dehydrogenase (ubiquinone) Fe-S protein/flavoprotein complex, mitochondria (M00143)
- Succinate dehydrogenase (ubiquinone) (M00148)
- Cytochrome bc1 complex respiratory unit (M00151)
- V-type ATPase, eukaryotes (M00160)
